Map3k6
Organism: Mus musculus (translated from human by orthology)
Identifier: Q9WTR2
Protein name: Mitogen-activated protein kinase kinase kinase 6

Regulation collected from pathway and interaction resources:
Phosphorylation at Thr807 by Map3k6 [HPRD, KEA, PhosphoSite, SIGNOR; PMID 17210579]